AMP biosynthesis via salvage pathway in Sphingomonas koreensis

Class: Purine metabolism. Proteins placed by automatic annotation (unreviewed entries).

Sub-pathway: AMP from ADP
Step 1 of 1: adenylate kinase (EC 2.7.4.3). Genes: adk (BRX40_17885, A0A1L6JDM5)
  AMP + ATP = 2 ADP [RHEA:12973]

Sub-pathway: AMP from adenine
Step 1 of 1: adenine phosphoribosyltransferase (EC 2.4.2.7). Genes: apt (BRX40_20375, A0A1L6JEX0)
  AMP + diphosphate = 5-phospho-alpha-D-ribose 1-diphosphate + adenine [RHEA:16609]
